Organism: Marinobacter confluentis. Proteins placed by automatic annotation (unreviewed entries).

Sub-pathway: AMP from IMP
Step 1 of 2: adenylosuccinate synthase (EC 6.3.4.4). Genes: purA (E5Q11_07110, A0A4Z1BR50), purA (E5Q11_08670, A0A4Z1CHY0)
  IMP + L-aspartate + GTP = N(6)-(1,2-dicarboxyethyl)-AMP + GDP + phosphate + 2 H(+) [RHEA:15753]
Step 2 of 2: adenylosuccinate lyase (EC 4.3.2.2). Genes: purB (E5Q11_02485, A0A4Z1CBJ1)
  N(6)-(1,2-dicarboxyethyl)-AMP = fumarate + AMP [RHEA:16853]
  (2S)-2-[5-amino-1-(5-phospho-beta-D-ribosyl)imidazole-4-carboxamido]succinate = 5-amino-1-(5-phospho-beta-D-ribosyl)imidazole-4-carboxamide + fumarate [RHEA:23920]

Pathway: AMP biosynthesis via de novo pathway (purine metabolism) in Marinobacter confluentis.
